Organism: Conidiobolus coronatus NRRL 28638. Proteins placed by automatic annotation (unreviewed entries).

Sub-pathway: nicotinamide D-ribonucleotide from 5-phospho-alpha-D-ribose 1-diphosphate and nicotinamide
Step 1 of 1: nicotinamide phosphoribosyltransferase (EC 2.4.2.12). Genes: CONCODRAFT_19712 (A0A137NWR4)
  beta-nicotinamide D-ribonucleotide + diphosphate = 5-phospho-alpha-D-ribose 1-diphosphate + nicotinamide + H(+) [RHEA:16149]

Sub-pathway: quinolinate from L-kynurenine
Step 1 of 3: kynurenine 3-monooxygenase (EC 1.14.13.9). Genes: BNA4 (CONCODRAFT_79887, A0A137NZH2)
  L-kynurenine + NADPH + O2 + H(+) = 3-hydroxy-L-kynurenine + NADP(+) + H2O [RHEA:20545]
Step 2 of 3: kynureninase (EC 3.7.1.3). Genes: BNA5 (CONCODRAFT_85634, A0A137P4H2)
  L-kynurenine + H2O = anthranilate + L-alanine + H(+) [RHEA:16813]
  3-hydroxy-L-kynurenine + H2O = 3-hydroxyanthranilate + L-alanine + H(+) [RHEA:25143]
Step 3 of 3: 3-hydroxyanthranilate 3,4-dioxygenase (EC 1.13.11.6). Genes: BNA1 (CONCODRAFT_76683, A0A137PIH6)
  3-hydroxyanthranilate + O2 = (2Z,4Z)-2-amino-3-carboxymuconate 6-semialdehyde [RHEA:17953]

Sub-pathway: nicotinate D-ribonucleotide from quinolinate
Step 1 of 1: nicotinate-nucleotide diphosphorylase (carboxylating) (EC 2.4.2.19). Genes: CONCODRAFT_6784 (A0A137P6M7)
  nicotinate beta-D-ribonucleotide + CO2 + diphosphate = quinolinate + 5-phospho-alpha-D-ribose 1-diphosphate + 2 H(+) [RHEA:12733]

Sub-pathway: deamido-NAD(+) from nicotinate D-ribonucleotide
Step 1 of 1: nicotinate-nucleotide adenylyltransferase (EC 2.7.7.18); nicotinamide-nucleotide adenylyltransferase (EC 2.7.7.1). Genes: CONCODRAFT_78418 (A0A137P8F1)
  nicotinate beta-D-ribonucleotide + ATP + H(+) = deamido-NAD(+) + diphosphate [RHEA:22860]
  beta-nicotinamide D-ribonucleotide + ATP + H(+) = diphosphate + NAD(+) [RHEA:21360]

Sub-pathway: NAD(+) from deamido-NAD(+) (L-Gln route)
Step 1 of 1: NAD(+) synthase (glutamine-hydrolyzing) (EC 6.3.5.1). Genes: CONCODRAFT_75848 (A0A137P3Q9)
  deamido-NAD(+) + L-glutamine + ATP + H2O = L-glutamate + AMP + diphosphate + NAD(+) + H(+) [RHEA:24384]

Pathway: NAD(+) biosynthesis (cofactor biosynthesis) in Conidiobolus coronatus NRRL 28638.
